# PPP2R2B
Organism: Homo sapiens
Evidence: text mining, prediction, high-throughput screens or automatic expansion of pathway diagrams; not curated as such by hand
Identifier: Q00005
Protein name: Serine/threonine-protein phosphatase 2A 55 kDa regulatory subunit B beta isoform

Text-mined or predicted regulation:
1. Transcription factors without a cited paper, each regulates transcription of PPP2R2B: ARNT, BMAL1, FOXA2, LHX2, MAFB, NANOG, NME2, ONECUT1, OTX2, PAX6, POU4F2, POU5F1, PPARG, REST, SOX2, ZNF92 [ReMap, DoRothEA confidence D]; E2F4 [RegNetwork, TRED, DoRothEA confidence D]; EOMES [ARACNe-GTEx, ReMap, DoRothEA confidence C]; MAFK [HOCOMOCO, ReMap, DoRothEA confidence C]; STAT1 [PAZAR, DoRothEA confidence D]